Organism: Mus musculus (translated from human by orthology)

Regulation collected from pathway and interaction resources:
1. Lox (Protein-lysine 6-oxidase) activates [this gene product] [DIP, HINT, IntAct, Lit-BM-17, SIGNOR; PMID 19855011, 19570982]
2. Fbn1 (Fibrillin-1) inhibits [this gene product] [IntAct, Lit-BM-17, SIGNOR; PMID 19570982]
3. Ar (Androgen receptor) regulates transcription of [this gene product] [HTRIdb; PMID 20610535]
4. Foxp3 (Forkhead box protein P3) regulates transcription of [this gene product] [HTRIdb; PMID 20554955]
5. Nr1i2 (Nuclear receptor subfamily 1 group I member 2) induces transcription of [this gene product] [HTRI, HTRIdb, DoRothEA confidence D; PMID 19129222]
6. Binding partners, no direction known: Ammecr1 [HINT, HuRI; PMID 26871637]; Apex2 [HPRD, SPIKE; PMID 16189514, 16713569]; Atn1 [HPRD, SPIKE; PMID 16713569]; Atxn1 [HPRD, IntAct, SPIKE; PMID 16713569, 32814053]; Ccnd3 [HPRD, SPIKE; PMID 16189514, 16713569]; Ccnk [HPRD, SPIKE; PMID 16189514, 16713569]; Col8a1 [HPRD, SPIKE; PMID 16189514, 16713569]; Creb5 [HuRI, IntAct; PMID 25416956, 32296183]; Fam107a [HPRD, SPIKE; PMID 16189514, 17145710]; Fbln5 [IntAct, Lit-BM-17; PMID 19570982]; Glrx3 [HPRD, SPIKE; PMID 16189514, 16713569]; Hhex [HPRD, SPIKE; PMID 16189514, 16713569]; Hoxa1 [HPRD, SPIKE; PMID 16189514, 16713569]; Il16 [HPRD, InnateDB, SPIKE; PMID 16189514, 16713569]; Nufip2 [HuRI, IntAct; PMID 25416956, 32296183]; Pidd1 [HPRD, SPIKE; PMID 16189514, 16713569]; Plscr1 [HPRD, SPIKE; PMID 16189514, 16713569]; Prpf31 [HINT, HuRI, IntAct; PMID 25910212, 32296183]; Rere [HPRD, SPIKE; PMID 16713569]; Rhox6 [HPRD, InnateDB, SPIKE; PMID 16189514]; Rhox9 [HPRD, InnateDB, SPIKE; PMID 16189514]; Rhpn1 [HPRD, SPIKE; PMID 16189514, 16713569]; Ribc2 [HPRD, SPIKE; PMID 16189514, 16713569]; Sgta [HPRD, HuRI, IntAct, SPIKE; PMID 16189514, 25416956, 32296183, 16713569]; Sgtb [HPRD, HuRI, IntAct, SPIKE; PMID 16189514, 25416956, 29892012, 32296183, 16713569]; Stk16 [HuRI, IntAct; PMID 25416956, 32296183]; Tp53 [HPRD, Lit-BM-17, SPIKE; PMID 10380882, 16713569]; Ubqln1 [HPRD, HuRI, IntAct, SPIKE; PMID 16189514, 16713569, 32296183]; Ubqln4 [HPRD, SPIKE; PMID 16713569]; Zfp638 [HPRD, SPIKE; PMID 16189514, 16713569]
7. Binding partners, no direction known: Znf263 [HPRD, SPIKE; PMID 16189514, 16713569]; Znf426 [HPRD, SPIKE; PMID 16189514, 16713569]

Target: Efemp2
Identifier: Q9WVJ9
Protein name: EGF-containing fibulin-like extracellular matrix protein 2